# Homologous recombination - Methanobrevibacter arboriphilus
KEGG pathway maro03440
Organism: Methanobrevibacter arboriphilus (Prokaryotes > Archaea > Methanobacteriota > Methanobrevibacter)
The steps and any description are KEGG's general ones. This genome's genes are matched to them by orthology.
Only part of this genome's gene assignments is listed here.
Class: Genetic Information Processing > Replication and repair

Genes
  MarbSA_18030: hypothetical protein [K02316; EC 2.7.7.101]
  MarbSA_02420: double-stranded DNA repair protein Mre11 [K03547]
  MarbSA_07100: hypothetical protein [K03654; EC 5.6.2.4]
  MarbSA_02100: hypothetical protein [K03657; EC 5.6.2.4]
  MarbSA_09590: DNA ligase [K10747; EC 6.5.1.1, 6.5.1.6, 6.5.1.7]
